Organism: Utricularia gibba
Source: MapMan bin assignment (PLAZA 5.0)

Component (1):
unitig_21.g20313

Component (1):
unitig_0.g133

MapMan bin: RNA processing > RNA modification > tRNA methylation > TRM8-TRM82 tRNA guanosine-methyltransferase complex
Identifier: 16.5.7.3
Parent bin: RNA processing > RNA modification > tRNA methylation
Child terms with annotated genes: RNA processing > RNA modification > tRNA methylation > TRM8-TRM82 tRNA guanosine-methyltransferase complex > component TRM8 (1); RNA processing > RNA modification > tRNA methylation > TRM8-TRM82 tRNA guanosine-methyltransferase complex > component TRM82 (1)
